S-adenosyl-L-methionine biosynthesis in Chryseobacterium formosense

Class: Amino-acid biosynthesis. Proteins placed by automatic annotation (unreviewed entries).

Sub-pathway: S-adenosyl-L-methionine from L-methionine
Step 1 of 1: methionine adenosyltransferase (EC 2.5.1.6). Genes: metK (IX39_01105, A0A085Z4E3)
  L-methionine + ATP + H2O = S-adenosyl-L-methionine + phosphate + diphosphate [RHEA:21080]
